A KEGG organism pathway
Organism: Candidatus Enterovibrio altilux (Prokaryotes > Bacteria > other Gammaproteobacteria > Enterovibrio)
The steps and any description are KEGG's general ones. This genome's genes are matched to them by orthology.

Reaction sequence 1:
(1) 3-Phospho-D-glycerate => 3-Phosphonooxypyruvate. 3-Phospho-D-glycerate + NAD+ <=> 3-Phosphonooxypyruvate + NADH + H+ (R01513, EC 1.1.1.95). Catalysed by D-3-phosphoglycerate dehydrogenase / 2-oxoglutarate reductase: BTN50_0252.
(2) 3-Phosphonooxypyruvate => O-Phospho-L-serine. O-Phospho-L-serine + 2-Oxoglutarate <=> 3-Phosphonooxypyruvate + L-Glutamate (R04173, EC 2.6.1.52). Catalysed by phosphoserine aminotransferase: BTN50_1480.
(3) O-Phospho-L-serine => L-Serine. O-Phospho-L-serine + H2O <=> L-Serine + Orthophosphate (R00582, EC 3.1.3.3). Catalysed by phosphoserine phosphatase: BTN50_1204.

Reaction sequence 2 (genes listed for only part of it):
(1) Formaldehyde => Glycerone. Reaction R01440. No gene is listed for this step.
(2) Glycerone => Glycerone phosphate. Reaction R01011. No gene is listed for this step.
(3) Glycerone phosphate <=> D-Fructose 1,6-bisphosphate. D-Fructose 1,6-bisphosphate <=> Glycerone phosphate + D-Glyceraldehyde 3-phosphate (R01068, EC 4.1.2.13). Catalysed by fructose-bisphosphate aldolase, class II: BTN50_0755.
(4) D-Fructose 1,6-bisphosphate => D-Fructose 6-phosphate. D-Fructose 1,6-bisphosphate + H2O <=> D-Fructose 6-phosphate + Orthophosphate (R00762, EC 3.1.3.11). Catalysed by fructose-1,6-bisphosphatase II: BTN50_0965; fructose-1,6-bisphosphatase I: BTN50_1165.

Further reactions:
  Glycine => L-Serine. 5,10-Methylenetetrahydrofolate + Glycine + H2O <=> Tetrahydrofolate + L-Serine (R00945, EC 2.1.2.1). Catalysed by glycine hydroxymethyltransferase: BTN50_2018.
  2-Phospho-D-glycerate <=> Phosphoenolpyruvate. 2-Phospho-D-glycerate <=> Phosphoenolpyruvate + H2O (R00658, EC 4.2.1.11). Catalysed by enolase 1/2/3: BTN50_0294.
  Oxaloacetate => (S)-Malate. (S)-Malate + NAD+ <=> Oxaloacetate + NADH + H+ (R00342, EC 1.1.1.37). Catalysed by malate dehydrogenase: BTN50_1209.
  Acetate <=> Acetyl phosphate. ATP + Acetate <=> ADP + Acetyl phosphate (R00315, EC 2.7.2.1). Catalysed by acetate kinase: BTN50_0501.
  Acetyl phosphate <=> Acetyl-CoA. Acetyl-CoA + Orthophosphate <=> CoA + Acetyl phosphate (R00230, EC 2.3.1.8). Catalysed by phosphate acetyltransferase: BTN50_0500.
  (2R)-3-Sulfolactate => 3-Sulfopyruvate. (2R)-3-Sulfolactate + NAD+ <=> 3-Sulfopyruvate + NADH + H+ (R07136, EC 1.1.1.37). Catalysed by malate dehydrogenase: BTN50_1209.
  D-Fructose 6-phosphate => D-Fructose 1,6-bisphosphate. ATP + D-Fructose 6-phosphate <=> ADP + D-Fructose 1,6-bisphosphate (R00756, EC 2.7.1.11). Catalysed by 6-phosphofructokinase 1: BTN50_0009.
  L-Serine => 5,10-Methylenetetrahydromethanopterin. L-Serine + 5,6,7,8-Tetrahydromethanopterin <=> 5,10-Methylenetetrahydromethanopterin + Glycine + H2O (R09099, EC 2.1.2.1). Catalysed by glycine hydroxymethyltransferase: BTN50_2018.
  2-Phospho-D-glycerate <=> 3-Phospho-D-glycerate (R01518, EC 5.4.2.12). Catalysed by 2,3-bisphosphoglycerate-independent phosphoglycerate mutase: BTN50_0716.

Name of this pathway: Methane metabolism - Candidatus Enterovibrio altilux
KEGG pathway elux00680
Class: Metabolism > Energy metabolism

Methane is metabolized principally by methanotrophs and methanogens in the global carbon cycle. Methanotrophs consume methane as the only source of carbon, while methanogens produce methane as a metabolic byproduct. Methylotrophs, which are microorganisms that can obtain energy for growth by oxidizing one-carbon compounds, such as methanol and methane, are situated between methanotrophs and methanogens. Methanogens can obtain energy for growth by converting a limited number of substrates to methane under anaerobic conditions. Three types of methanogenic pathways are known: CO2 to methane, methanol to methane, and acetate to methane. Methanogens use 2-mercaptoethanesulfonate (CoM; coenzyme M) as the terminal methyl carrier in methanogenesis and have four enzymes for CoM biosynthesis. Coenzyme B-Coenzyme M heterodisulfide reductase (Hdr), requiring for the final reaction steps of methanogenic pathway, is divided into two types: cytoplasmic HdrABC in most methanogens and membrane-bound HdrED in Methanosarcina species. In methanotrophs and methyltrophs methane is oxidized to form formaldehyde, which is at the diverging point for further oxidation to CO2 for energy source and assimilation for biosynthesis. There are three pathways that convert formaldehyde to C2 or C3 compounds: serine pathway, ribulose monophosphate pathway, and xylulose monophosphate pathway. The first two pathways are found in prokaryotes and the third is found in yeast. As a special case of methylotrophs, various amines can be used as carbon sources in trimethylamine metabolism.

Modules complete in this genome:
  Serine biosynthesis, glycerate-3P => serine (M00020)
